Lysine metabolism in Sulfurimonas autotrophica DSM 16294
Subsystem of EMBL GEMs Sulfurimonas autotrophica DSM 16294, a genome-scale metabolic model of Sulfurimonas autotrophica DSM 16294. It holds 6 reactions and 4 genes.
The model file names no subsystems; reactions are grouped by the subsystem or pathway that their identifiers have in BiGG, VMH, KEGG or MetaCyc, so a group may be only a fragment of its pathway.

1. Lysine oxygenase, EC 1.13.12.2
   L-Lysine + O2 -> CO2 + H+ + H2O + 5-Aminopentanamide  (cytosol)

2. APENTAMAH, EC 3.5.1.30
   H2O + 5-Aminopentanamide -> 5-Aminopentanoate + Ammonia  (cytosol)
   Genes: WP_013325815.1

3. 5-aminopentanoate:2-oxoglutarate aminotransferase, EC 2.6.1.48
   2-Oxoglutarate + 5-Aminopentanoate <-> L-Glutamate + 5-Oxopentanoate  (cytosol)

4. Glutarate-semialdehyde:NAD+ oxidoreductase, EC 1.2.1.20
   H2O + NAD+ + 5-Oxopentanoate -> 2 H+ + NADH + Glutarate  (cytosol)
   Genes: WP_013327523.1 or WP_013327701.1

5. Glutaryl-CoA synthetase, EC 6.2.1.6
   ATP + CoA + Glutarate -> ADP + Phosphate + Glutaryl-CoA  (cytosol)
   Genes: WP_013326921.1

6. Glutaryl-CoA dehydrogenase (citosol), EC 1.3.99.7
   FAD + H+ + Glutaryl-CoA -> Crotonoyl-CoA + CO2 + FADH2  (cytosol)